Ascorbate and aldarate metabolism - Apis cerana (Asiatic honeybee)
KEGG pathway acer00053
Organism: Apis cerana (Asiatic honeybee) (Eukaryotes > Animals > Insects > Hymenoptera)
Derived from the reference map by orthology, which does not show that the pathway is active here.
Class: Metabolism > Carbohydrate metabolism

[Ascorbate biosynthesis, animals, glucose-1P => ascorbate (module M00129, partly present)]
Step 1: D-Glucose 1-phosphate => UDP-glucose. UTP + D-Glucose 1-phosphate <=> Diphosphate + UDP-glucose (R00289, EC 2.7.7.9). Catalysed by UTP--glucose-1-phosphate uridylyltransferase: UGP (107999989).
Step 2: UDP-glucose => UDP-glucuronate. UDP-glucose + H2O + 2 NAD+ <=> UDP-glucuronate + 2 NADH + 2 H+ (R00286, EC 1.1.1.22). Catalysed by UDPglucose 6-dehydrogenase: sgl (107999728).
Step 3: UDP-glucuronate <=> beta-D-Glucuronoside. UDP-glucuronate + ROH <=> UDP + beta-D-Glucuronoside (R01383, EC 2.4.1.17). Catalysed by glucuronosyltransferase: 107995442, 107996144, 107997717, 107997718, 107997719, 107998322, 108000060, 108001852, 108001967, 108002185.
Step 4: beta-D-Glucuronoside => D-Glucuronate. H2O + beta-D-Glucuronoside <=> D-Glucuronate + Alcohol (R01478, EC 3.2.1.31). Catalysed by beta-glucuronidase: 108000031.
Step 5: D-Glucuronate <=> L-Gulonate. L-Gulonate + NADP+ <=> D-Glucuronate + NADPH + H+ (R01481, EC 1.1.1.2). Catalysed by alcohol dehydrogenase (NADP+): 107999806, 108001737.
Step 6: L-Gulonate <=> L-Gulono-1,4-lactone. Reaction R02933. No gene is listed for this step.
Step 7: L-Gulono-1,4-lactone => Ascorbate. Reaction R03184 then R00647 or R10053. No gene is listed for this step.

[Further reactions]
myo-Inositol => D-Glucuronate. myo-Inositol + Oxygen <=> D-Glucuronate + H2O (R01184, EC 1.13.99.1). Catalysed by inositol oxygenase: Miox (107992473).
UDP-glucuronate => D-Glucuronate. UDP-glucuronate + H2O <=> UDP + D-Glucuronate (R08615, EC 2.4.1.17). Catalysed by glucuronosyltransferase: 107995442, 107996144, 107997717, 107997718, 107997719, 107998322, 108000060, 108001852, 108001967, 108002185.
D-Glucuronolactone <=> D-Glucarate. D-Glucuronolactone + NAD+ + 2 H2O <=> D-Glucarate + NADH + H+ (R02957, EC 1.2.1.3). Catalysed by aldehyde dehydrogenase (NAD+): Aldh (107998471), 108000434; aldehyde dehydrogenase family 7 member A1: Aldh7A1 (107999134).
2,5-Dioxopentanoate <=> 2-Oxoglutarate. 2,5-Dioxopentanoate + NADP+ + H2O <=> 2-Oxoglutarate + NADPH + H+ (R00264, EC 1.2.1.3). Catalysed by aldehyde dehydrogenase (NAD+): Aldh, 108000434.

[Compounds on the reference map, across all species]
Pyruvate; 2-Oxoglutarate; UDP-glucose; Ascorbate; GDP-mannose; myo-Inositol; UDP-glucuronate; D-Glucuronate; D-Arabinose; D-Xylulose 5-phosphate; L-Arabinose; D-Galacturonate; 2,5-Dioxopentanoate; L-Arabinonate; D-Tagaturonate; UDP-D-galacturonate; 3-Dehydro-L-gulonate; D-Arabinono-1,4-lactone; 5-Dehydro-4-deoxy-D-glucarate; 2-Dehydro-3-deoxy-L-arabinonate; L-Gulonate; D-Glucarate; D-Arabinonate; D-Galactarate; L-Gulono-1,4-lactone; Monodehydroascorbate; L-Ribulose 5-phosphate; L-Arabinono-1,4-lactone; L-Galactono-1,4-lactone; 2-Hydroxy-3-oxopropanoate; Threonate; L-Galactose; GDP-L-galactose; D-Glucuronolactone; beta-D-Glucuronoside; 3-Dehydro-L-threonate; L-xylo-Hexulonolactone; L-Xylulose 5-phosphate; 2-Dehydro-3-deoxy-D-xylonate; 2-Dehydro-3-deoxy-D-glucarate; 1-Phospho-alpha-D-galacturonate; (4R,5S)-4,5,6-Trihydroxy-2,3-dioxohexanoate; D-Glucuronate 1-phosphate; L-Xylonate; L-Lyxonate; Dehydroascorbate; Dehydro-D-arabinono-1,4-lactone; 3-Dehydro-L-gulonate 6-phosphate; L-Gulose; L-Gulose 1-phosphate; GDP-L-gulose; beta-L-Galactose 1-phosphate; L-Galactonate; L-Ascorbate 6-phosphate; D-Galactaro-1,5-lactone; D-Galactaro-1,4-lactone; L-Galactono-1,5-lactone

[Related pathways]
Citrate cycle (TCA cycle); Pentose and glucuronate interconversions; Fructose and mannose metabolism; Amino sugar and nucleotide sugar metabolism; Glyoxylate and dicarboxylate metabolism
